Enzyme classification > EC_2 transferases > EC_2.6 transferase transferring nitrogenous group
Chlamydomonas reinhardtii, MapMan bin assignment (PLAZA 5.0)

Identifier: 50.2.6
Parent bin: Enzyme classification > EC_2 transferases

Genes assigned to this bin (2):
- CHLRE_09g413750v5 (uncharacterized protein)
- CHLRE_16g650650v5 (uncharacterized protein)
